Organism: Homo sapiens
Category: Metabolite Pathway / Metabolic

## Summary
4-Hydroxydodecanedioylcarnitine is an acylcarnitine. The general role of acylcarnitines is to transport acyl-groups, organic acids and fatty acids, from the cytoplasm into the mitochondria so that they can be broken down to produce energy. As part of this process, 4-hydroxydodecanedioic acid is first transported into the cell via the long-chain fatty acid transport protein 1 (FATP1). Once inside the cell it undergoes a reaction to form an acyl-CoA derivative called 4-hydroxydodecanedioyl-CoA. This reaction is facilitated by the long-chain fatty-acid CoA ligase 1 protein, which adds a CoA moiety to appropriate acyl groups. Many acyl-CoA groups will then further react with other zwitterionic compounds such as carnitine (to form acylcarnitines) and amino acids (to form acyl amides). The carnitine needed to form acylcarnitines inside the cell is transported into the cell by the organic cation/carnitine transporter 2. In forming an acylcarnitine derivative, 4-hydroxydodecanedioyl-CoA reacts with L-carnitine to form 4-hydroxydodecanedioylcarnitine. This reaction is catalyzed by carnitine O-palmitoyltransferase. This enzyme resides in the mitochondrial outer membrane. While this reaction takes place, the 4-hydroxydodecanedioylcarnitine is moved into the mitochondrial intermembrane space. Following the reaction, the newly synthesized acylcarnitine is transported into the mitochondrial matrix by a mitochondrial carnitine/acylcarnitine carrier protein found in the mitochondrial inner membrane. Once in the matrix, 4-hydroxydodecanedioylcarnitine can react with the carnitine O-palmitoyltransferase 2 enzyme found in the mitochondrial inner membrane to once again form 4-hydroxydodecanedioyl-CoA and L-carnitine. 4-Hydroxydodecanedioyl-CoA then enters into the mitochondrial beta-oxidation pathway to form aceytl-CoA. Acetyl-CoA can go on to enter the TCA cycle, or it can react with L-carnitine to form L-acetylcarnitine in a reaction catalyzed by Carnitine O-acetyltransferase. This reaction can occur in both directions, and L-acetylcarnitine and CoA can react to form acetyl-CoA and L-carnitine in certain circumstances. Finally, acetyl-CoA in the cytosol can be catalyzed by acetyl-CoA carboxylase 1 to form malonyl-CoA, which inhibits the action of carnitine O-palmitoyltransferase 1, thereby preventing 4-hydroxydodecanedioylcarnitine from forming and thereby preventing it from being transported into the mitochondria.

## Proteins
Carnitine O-palmitoyltransferase 1, liver isoform (CPT1A, P50416); Long-chain fatty acid transport protein 1 (SLC27A1, Q6PCB7); Mitochondrial carnitine/acylcarnitine carrier protein (SLC25A20, O43772); Long-chain-fatty-acid--CoA ligase 1 (ACSL1, P33121); Acetyl-CoA carboxylase 1 (ACACA, Q13085); Malonyl-CoA decarboxylase, mitochondrial (MLYCD, O95822); Carnitine O-palmitoyltransferase 2, mitochondrial (CPT2, P23786); Carnitine O-acetyltransferase (CRAT, P43155); Transporter

## Genes in the diagram
SLC22A5

## Compounds and other labels in the diagram
Acetyl-CoA; Adenosine monophosphate; Adenosine triphosphate; Biotin; Carbon dioxide; Coenzyme A; Fatty Acids; L-Acetylcarnitine; L-Carnitine; Magnesium; Malonyl-CoA; Manganese; Pyrophosphate

## Reactions among these elements
1. Malonyl-CoA => Acetyl-CoA + Carbon dioxide; catalysed by Malonyl-CoA decarboxylase, mitochondrial (MLYCD)
2. Acetyl-CoA + L-Carnitine <=> L-Acetylcarnitine + Coenzyme A; catalysed by Carnitine O-acetyltransferase (CRAT)
3. L-Acetylcarnitine + L-Carnitine => Acetyl-CoA + Coenzyme A; catalysed by Carnitine O-acetyltransferase (CRAT)
4. Acetyl-CoA => Malonyl-CoA; catalysed by Acetyl-CoA carboxylase 1 (ACACA)

## References
PMID 1607358, PMID 8584017, PMID 14702039, PMID 12189492, PMID 7892212

Pathway: Acylcarnitine 4-Hydroxydodecanedioylcarnitine (SMP0124078, PW125534)